One subsystem of Vibrio_splendidus_S43_bc38__testmultiplegenomes_RAST_fbamodel_SEED_model (TheMEMOLab/SalmonMicrobialGenomeAtlas_SMGA), a genome-scale metabolic model of Vibrio splendidus: 9 reactions and 9 genes.
The model file names no subsystems; reactions are grouped by the subsystem or pathway that their identifiers have in BiGG, VMH, KEGG or MetaCyc, so a group may be only a fragment of its pathway.

- NADP + 5-Methyltetrahydrofolate <-> NADPH + H+ + 5-10-Methylenetetrahydrofolate in the cytosol_0. 5-methyltetrahydrofolate:NADP+ oxidoreductase (EC 1.5.1.20), encoded by Vibrio_splendidus_S43_bc38__testmultiplegenomes.RAST.CDS.210.
- NADP + 5-10-Methylenetetrahydrofolate <-> NADPH + 5-10-Methenyltetrahydrofolate in the cytosol_0. 5,10-methylenetetrahydrofolate:NADP+ oxidoreductase (EC 1.5.1.5), encoded by Vibrio_splendidus_S43_bc38__testmultiplegenomes.RAST.CDS.892.
- H2O + 5-10-Methenyltetrahydrofolate <-> H+ + 10-Formyltetrahydrofolate in the cytosol_0. 5,10-Methenyltetrahydrofolate 5-hydrolase(decyclizing) (EC 3.5.4.9), encoded by Vibrio_splendidus_S43_bc38__testmultiplegenomes.RAST.CDS.892.
- 2 H+ + Tetrahydrofolate + N-Formyl-GAR <-> H2O + 5-10-Methenyltetrahydrofolate + GAR in the cytosol_0. rxn03005 (EC 2.1.2.2), encoded by Vibrio_splendidus_S43_bc38__testmultiplegenomes.RAST.CDS.758.
- H2O + 5-10-Methenyltetrahydrofolate <-> H+ + 5-Formyltetrahydrofolate in the cytosol_0. S Aminomethyldihydrolipoylprotein 6S tetrahydrofolate aminomethyltransferase ammonia forming (EC 2.1.2.10), encoded by Vibrio_splendidus_S43_bc38__testmultiplegenomes.RAST.CDS.703 or Vibrio_splendidus_S43_bc38__testmultiplegenomes.RAST.CDS.3508.
- ATP + 5-Formyltetrahydrofolate -> ADP + Phosphate + 5-10-Methenyltetrahydrofolate in the cytosol_0. 5-Formyltetrahydrofolate cyclo-ligase (ADP-forming) (EC 6.3.3.2), encoded by Vibrio_splendidus_S43_bc38__testmultiplegenomes.RAST.CDS.441.
- ATP + Formate + Tetrahydrofolate -> ADP + Phosphate + 10-Formyltetrahydrofolate in the cytosol_0. Formate:tetrahydrofolate ligase (ADP-forming) (EC 6.3.4.3), encoded by Vibrio_splendidus_S43_bc38__testmultiplegenomes.RAST.CDS.3499.
- NADP + Tetrahydrofolate <-> NADPH + H+ + Dihydrofolate in the cytosol_0. 5,6,7,8-Tetrahydrofolate:NADP+ oxidoreductase (EC 1.5.1.3), encoded by Vibrio_splendidus_S43_bc38__testmultiplegenomes.RAST.CDS.1906 or Vibrio_splendidus_S43_bc38__testmultiplegenomes.RAST.CDS.2885.
- NADP + Dihydrofolate <-> NADPH + H+ + Folate in the cytosol_0. Dihydrofolate:NADP+ oxidoreductase (EC 1.5.1.3), encoded by Vibrio_splendidus_S43_bc38__testmultiplegenomes.RAST.CDS.1906 or Vibrio_splendidus_S43_bc38__testmultiplegenomes.RAST.CDS.2885.

Genes: Vibrio_splendidus_S43_bc38__testmultiplegenomes.RAST.CDS.210, Vibrio_splendidus_S43_bc38__testmultiplegenomes.RAST.CDS.892, Vibrio_splendidus_S43_bc38__testmultiplegenomes.RAST.CDS.441, Vibrio_splendidus_S43_bc38__testmultiplegenomes.RAST.CDS.3499, Vibrio_splendidus_S43_bc38__testmultiplegenomes.RAST.CDS.758, Vibrio_splendidus_S43_bc38__testmultiplegenomes.RAST.CDS.703, Vibrio_splendidus_S43_bc38__testmultiplegenomes.RAST.CDS.3508, Vibrio_splendidus_S43_bc38__testmultiplegenomes.RAST.CDS.1906, Vibrio_splendidus_S43_bc38__testmultiplegenomes.RAST.CDS.2885

Subsystem: One carbon pool by folate